Organism: Couchioplanes caeruleus TL65, genome GCF_023499255.1 (Actinomycetota); 8 of 11 orthologous groups of one pathway present.

- Cdd, Cytidine deaminase (COG0295; EC 3.5.4.5): COUCH_RS04405 (WP_249610814.1, 237 aa)
  (1) cytidine + H2O + H(+) = uridine + NH4(+). (2) 2'-deoxycytidine + H2O + H(+) = 2'-deoxyuridine + NH4(+)
- SsnA, Cytosine deaminase (COG0402; EC 3.5.4.1): COUCH_RS12650 (WP_249612276.1, 449 aa), COUCH_RS33125 (WP_249609109.1, 424 aa), COUCH_RS35855 (WP_249609565.1, 476 aa)
  cytosine + H2O + H(+) = uracil + NH4(+)
- Upp, Uracil phosphoribosyltransferase (COG0035; EC 2.4.2.9): COUCH_RS04480 (WP_249610824.1, 210 aa)
  UMP + diphosphate = 5-phospho-alpha-D-ribose 1-diphosphate + uracil
- PyrR, Uracil phosphoribosyltransferase (COG2065; EC 2.4.2.9): COUCH_RS13400 (WP_249612404.1, 189 aa)
  UMP + diphosphate = 5-phospho-alpha-D-ribose 1-diphosphate + uracil
- Udk, Uridine kinase (COG0572; EC 2.7.1.48): COUCH_RS18100 (WP_249613270.1, 216 aa), COUCH_RS32370 (WP_249608975.1, 194 aa)
  (1) uridine + ATP = UMP + ADP + H(+). (2) cytidine + ATP = CMP + ADP + H(+)
- DeoA, Thymidine phosphorylase (COG0213; EC 2.4.2.4): COUCH_RS04410 (WP_249610815.1, 440 aa)
  thymidine + phosphate = 2-deoxy-alpha-D-ribose 1-phosphate + thymine
- NrdA, Ribonucleotide reductase alpha subunit (COG0209; EC 1.17.4.1): COUCH_RS08835 (WP_249611579.1, 966 aa)
  a 2'-deoxyribonucleoside 5'-diphosphate + [thioredoxin]-disulfide + H2O = a ribonucleoside 5'-diphosphate + [thioredoxin]-dithiol
- URH1, Pyrimidine-specific ribonucleoside hydrolase (COG1957; EC 3.2.2.8): COUCH_RS20300 (WP_249606760.1, 306 aa)
  a pyrimidine ribonucleoside + H2O = a pyrimidine nucleobase + D-ribose
Not found in this genome: NrdB (COG0208), Tdk (COG1435), Udp (COG2820)

Pathway or system: Pyrimidine salvage.
